Valine, leucine, and isoleucine metabolism in Halomonas huangheensis BJGMM B45
Subsystem of EMBL GEMs Halomonas huangheensis BJGMM B45, a genome-scale metabolic model of Halomonas huangheensis BJGMM B45. It holds 18 reactions and 19 genes.
The model file names no subsystems; reactions are grouped by the subsystem or pathway that their identifiers have in BiGG, VMH, KEGG or MetaCyc, so a group may be only a fragment of its pathway.

1. 3-hydroxyisobutyryl-CoA hydrolase (3HBCOAHL), EC 3.1.2.4
   H2O + (S)-3-Hydroxyisobutyryl-CoA → CoA + H+ + 3-Hydroxy-2-methylpropanoate  (cytosol)

2. 3-hydroxyisobutyrate dehydrogenase (HIBDkt), EC 1.1.1.35
   NAD+ + 3-Hydroxy-2-methylpropanoate → H+ + NADH + (S)-Methylmalonate semialdehyde  (cytosol)
   Genes: WP_035587769.1 or WP_081694729.1

3. Acetolactate synthase (ACLS), EC 2.2.1.6
   H+ + 2 Pyruvate → (S)-2-Acetolactate + CO2  (cytosol)
   Genes: WP_021819755.1 and WP_031208283.1

4. Ketol-acid reductoisomerase (2,3-dihydroxy-3-methylbutanoate) (KARA1), EC 1.1.1.86
   (R)-2,3-Dihydroxy-3-methylbutanoate + NADP+ ⇌ (S)-2-Acetolactate + H+ + NADPH  (cytosol)
   Genes: WP_021819757.1

5. Acyl CoA dehydrogenase  isobutyryl CoA (ACOADH2), EC 1.3.99.2
   O2 + 2 Isobutyryl-CoA → 2 H2O + 2 2-Methylprop-2-enoyl-CoA  (cytosol)
   Genes: WP_021817313.1

6. Dihydroxy-acid dehydratase (2,3-dihydroxy-3-methylbutanoate) (DHAD1), EC 4.2.1.9
   (R)-2,3-Dihydroxy-3-methylbutanoate → 3-Methyl-2-oxobutanoate + H2O  (cytosol)
   Genes: WP_021820218.1 or WP_021820593.1 or WP_021821127.1 or WP_021821128.1

7. 2-isopropylmalate synthase (IPPS), EC 2.3.3.13
   3-Methyl-2-oxobutanoate + Acetyl-CoA + H2O → 3-Carboxy-3-hydroxy-4-methylpentanoate + CoA + H+  (cytosol)
   Genes: WP_021818253.1 or WP_021820288.1

8. 2-isopropylmalate hydratase (IPPMIb), EC 4.2.1.33
   2-Isopropylmaleate + H2O ⇌ 3-Carboxy-3-hydroxy-4-methylpentanoate  (cytosol)
   Genes: WP_021820916.1 and WP_021820917.1

9. Valine transaminase (VALTA), EC 2.6.1.6
   2-Oxoglutarate + L-Valine ⇌ 3-Methyl-2-oxobutanoate + L-Glutamate  (cytosol)
   Genes: WP_021818219.1

10. Isoleucine transaminase (ILETA), EC 2.6.1.42
   2-Oxoglutarate + L-Isoleucine ⇌ (S)-3-Methyl-2-oxopentanoate + L-Glutamate  (cytosol)
   Genes: WP_021818219.1

11. Leucine transaminase (LEUTA), EC 2.6.1.67
   2-Oxoglutarate + L-Leucine ⇌ 4-Methyl-2-oxopentanoate + L-Glutamate  (cytosol)
   Genes: WP_021818219.1

12. 3-isopropylmalate dehydrogenase (IPMD), EC 1.1.1.85
   3-Carboxy-2-hydroxy-4-methylpentanoate + NAD+ → 3-Carboxy-4-methyl-2-oxopentanoate + H+ + NADH  (cytosol)
   Genes: WP_021820574.1 or WP_021820918.1

13. 2-Oxo-4-methyl-3-carboxypentanoate decarboxylation (OMCDC), EC 1.1.1.85
   3-Carboxy-4-methyl-2-oxopentanoate + H+ → 4-Methyl-2-oxopentanoate + CO2  (cytosol)
   Genes: WP_021820574.1 (can also be spontaneous)

14. 3-isopropylmalate dehydratase (IPPMIa), EC 4.2.1.33
   3-Carboxy-2-hydroxy-4-methylpentanoate ⇌ 2-Isopropylmaleate + H2O  (cytosol)
   Genes: WP_021820916.1 and WP_021820917.1

15. L-threonine deaminase (THRD_L), EC 4.3.1.19
   L-Threonine → 2-Oxobutanoate + Ammonium  (cytosol)
   Genes: WP_021818713.1 or WP_021819546.1

16. 2-aceto-2-hydroxybutanoate synthase (ACHBS), EC 2.2.1.6
   2-Oxobutanoate + H+ + Pyruvate → (S)-2-Aceto-2-hydroxybutanoate + CO2  (cytosol)
   Genes: WP_021819755.1 and WP_031208283.1

17. Ketol-acid reductoisomerase (2-Acetolactate) (KARA2), EC 1.1.1.86
   (S)-2-Aceto-2-hydroxybutanoate + H+ + NADPH ⇌ (R)-2,3-Dihydroxy-3-methylpentanoate + NADP+  (cytosol)
   Genes: WP_021819757.1

18. Dihydroxy-acid dehydratase (2,3-dihydroxy-3-methylpentanoate) (DHAD2), EC 4.2.1.9
   (R)-2,3-Dihydroxy-3-methylpentanoate → (S)-3-Methyl-2-oxopentanoate + H2O  (cytosol)
   Genes: WP_021820218.1 or WP_021820593.1 or WP_021821127.1 or WP_021821128.1